Pathway: Lipopolysaccharide biosynthesis - Pseudomonas sediminis
KEGG pathway psej00540
Organism: Pseudomonas sediminis (Prokaryotes > Bacteria > other Gammaproteobacteria > Pseudomonas)
Genes are placed on KEGG's reference pathway by orthology. The organism may not use every step.
Class: Metabolism > Glycan biosynthesis and metabolism

Lipopolysaccharide (LPS) is the major component of the outer membrane of Gram-negative bacteria consisting of three domains: a hydrophobic anchor called lipid A, a non-repeating core oligosaccharide (OS) and a repetitive glycan polymer called O-antigen or O-polysaccharide (O-PS). The enzymes for the biosynthesis of lipid A are well conserved among Gram-negative bacterial species. The core OS connecting lipid A with O-antigen is divided into inner and outer parts. Five core types, K-12 and R1-R4, are identified in Escherichia coli, with the common inner part composed of Kdo (ketodeoxyoctulosonic acid) and Hep (heptose) residues and the outer part made of various sugar residues. O-antigen is the most variable part used for serotyping of pathogenic Escherichia coli, where about 170 types are known. All three domains are involved in toxicity, pathogenicity, antimicrobial resistance and other activities.

## KDO2-lipid A biosynthesis, Raetz pathway, LpxL-LpxM type (module M00060, partly present)
(1) UDP-N-acetyl-alpha-D-glucosamine => UDP-3-O-(3-hydroxytetradecanoyl)-N-acetylglucosamine. (3R)-3-Hydroxytetradecanoyl-[acyl-carrier protein] + UDP-N-acetyl-alpha-D-glucosamine <=> Acyl-carrier protein + UDP-3-O-(3-hydroxytetradecanoyl)-N-acetylglucosamine (R04567, EC 2.3.1.129). Catalysed by UDP-N-acetylglucosamine acyltransferase: lpxA (HNQ25_09470).
(2) UDP-3-O-(3-hydroxytetradecanoyl)-N-acetylglucosamine => UDP-3-O-(3-hydroxytetradecanoyl)-D-glucosamine. UDP-3-O-(3-hydroxytetradecanoyl)-N-acetylglucosamine + H2O <=> UDP-3-O-(3-hydroxytetradecanoyl)-D-glucosamine + Acetate (R04587, EC 3.5.1.108). Catalysed by UDP-3-O-[3-hydroxymyristoyl] N-acetylglucosamine deacetylase: HNQ25_19610.
(3) UDP-3-O-(3-hydroxytetradecanoyl)-D-glucosamine => UDP-2,3-bis(3-hydroxytetradecanoyl)glucosamine. UDP-3-O-(3-hydroxytetradecanoyl)-D-glucosamine + (3R)-3-Hydroxytetradecanoyl-[acyl-carrier protein] <=> UDP-2,3-bis(3-hydroxytetradecanoyl)glucosamine + Acyl-carrier protein (R04550, EC 2.3.1.191). Catalysed by UDP-3-O-[3-hydroxymyristoyl] glucosamine N-acyltransferase: lpxD (HNQ25_09460).
(4) UDP-2,3-bis(3-hydroxytetradecanoyl)glucosamine => Lipid X. UDP-2,3-bis(3-hydroxytetradecanoyl)glucosamine + H2O <=> UMP + Lipid X (R04549, EC 3.6.1.54). Catalysed by UDP-2,3-diacylglucosamine hydrolase: lpxH (HNQ25_14020).
(5) UDP-2,3-bis(3-hydroxytetradecanoyl)glucosamine + Lipid X => Lipid A disaccharide. UDP-2,3-bis(3-hydroxytetradecanoyl)glucosamine + Lipid X <=> UDP + Lipid A disaccharide (R04606, EC 2.4.1.182). Catalysed by lipid-A-disaccharide synthase: lpxB (HNQ25_09475).
(6) Lipid A disaccharide => 2,3,2'3'-Tetrakis(3-hydroxytetradecanoyl)-D-glucosaminyl-1,6-beta-D-glucosamine 1,4'-bisphosphate. ATP + Lipid A disaccharide <=> ADP + 2,3,2'3'-Tetrakis(3-hydroxytetradecanoyl)-D-glucosaminyl-1,6-beta-D-glucosamine 1,4'-bisphosphate (R04657, EC 2.7.1.130). Catalysed by tetraacyldisaccharide 4'-kinase: HNQ25_16365.
(7) 2,3,2'3'-Tetrakis(3-hydroxytetradecanoyl)-D-glucosaminyl-1,6-beta-D-glucosamine 1,4'-bisphosphate => 3-Deoxy-D-manno-octulosonyl-lipid IV(A). 2,3,2'3'-Tetrakis(3-hydroxytetradecanoyl)-D-glucosaminyl-1,6-beta-D-glucosamine 1,4'-bisphosphate + CMP-3-deoxy-D-manno-octulosonate <=> 3-Deoxy-D-manno-octulosonyl-lipid IV(A) + CMP (R04658, EC 2.4.99.12). Catalysed by 3-deoxy-D-manno-octulosonic-acid transferase: waaA (HNQ25_21300).
(8) 3-Deoxy-D-manno-octulosonyl-lipid IV(A) => KDO2-lipid IVA. 3-Deoxy-D-manno-octulosonyl-lipid IV(A) + CMP-3-deoxy-D-manno-octulosonate <=> KDO2-lipid IVA + CMP (R05074, EC 2.4.99.13). Catalysed by 3-deoxy-D-manno-octulosonic-acid transferase: waaA.
(9) KDO2-lipid IVA => Lauroyl-KDO2-lipid IV(A). Dodecanoyl-[acyl-carrier protein] + KDO2-lipid IVA <=> Lauroyl-KDO2-lipid IV(A) + Acyl-carrier protein (R05146, EC 2.3.1.241). Catalysed by Kdo2-lipid IVA lauroyltransferase/acyltransferase: HNQ25_01290, HNQ25_18345.
(10) Lauroyl-KDO2-lipid IV(A) => KDO2-lipid A. Reaction R05075. No gene is listed for this step.

## Further reactions
Lipid IVB => Deacyl-lipid IVB. Lipid IVB + H2O <=> Deacyl-lipid IVB + (R)-3-Hydroxymyristic acid (R12198, EC 3.1.1.-). Catalysed by lipid A 3-O-deacylase: HNQ25_19100.
2,3,2'3'-Tetrakis(3-hydroxytetradecanoyl)-D-glucosaminyl-1,6-beta-D-glucosamine 1,4'-bisphosphate => Deacyl-lipid IVA. 2,3,2'3'-Tetrakis(3-hydroxytetradecanoyl)-D-glucosaminyl-1,6-beta-D-glucosamine 1,4'-bisphosphate + H2O <=> Deacyl-lipid IVA + (R)-3-Hydroxymyristic acid (R12199, EC 3.1.1.-). Catalysed by lipid A 3-O-deacylase: HNQ25_19100.
Octadecanoyl-[acyl-carrier protein] + H. pylori KDO2-lipid IVA <=> Stearoyl-KDO2-lipid IVA + Acyl-carrier protein (R12193, EC 2.3.1.-). Catalysed by Kdo2-lipid IVA lauroyltransferase/acyltransferase: HNQ25_01290, HNQ25_18345.
3-Deoxy-D-manno-octulosonyl-lipid IV(A) + CMP-3-deoxy-D-manno-octulosonate <=> Di[3-deoxy-D-manno-octulosonyl]-lipid IV(A) + CMP (R06285, EC 2.4.99.13). Catalysed by 3-deoxy-D-manno-octulosonic-acid transferase: waaA.

## Other genes on the map
rfaC (HNQ25_21455): lipopolysaccharide heptosyltransferase RfaC [K02841; EC 2.4.99.23]
waaF (HNQ25_21460): lipopolysaccharide heptosyltransferase II [K02843; EC 2.4.99.24]
rfaP (HNQ25_21445): lipopolysaccharide core heptose(I) kinase RfaP [K02848; EC 2.7.1.235]
HNQ25_21450: glycosyltransferase family 4 protein [K02844; EC 2.4.1.-]
HNQ25_21390: O-antigen ligase family protein [K02847; EC 2.4.99.26]
